Organism: Stylophora pistillata. Proteins placed by automatic annotation (unreviewed entries).

Member: fructose-bisphosphatase (EC 3.1.3.11). Genes: FBP1 (AWC38_SpisGene15476, A0A2B4RV27)
  beta-D-fructose 1,6-bisphosphate + H2O = beta-D-fructose 6-phosphate + phosphate [RHEA:11064]
Member: pyruvate carboxylase (EC 6.4.1.1). Genes: PC (AWC38_SpisGene241, A0A2B4T180)
  hydrogencarbonate + pyruvate + ATP = oxaloacetate + ADP + phosphate + H(+) [RHEA:20844]

Pathway: gluconeogenesis (carbohydrate biosynthesis) in Stylophora pistillata.
